Tetrahydrofolate biosynthesis in Thermocrinis ruber

Class: Cofactor biosynthesis. Proteins placed by automatic annotation (unreviewed entries).

Other members. Genes: THERU_08465 (W0DEF6)
